Lysine biosynthesis - Polynucleobacter necessarius
KEGG pathway pne00300
Organism: Polynucleobacter necessarius (Prokaryotes > Bacteria > Betaproteobacteria > Polynucleobacter)
Derived from the reference map by orthology, which does not show that the pathway is active here.
Only part of this genome's gene assignments is listed here.
Class: Metabolism > Amino acid metabolism

## Lysine biosynthesis, succinyl-DAP pathway, aspartate => lysine (module M00016, complete in this genome)
Step 1: L-Aspartate => 4-Phospho-L-aspartate. ATP + L-Aspartate <=> ADP + 4-Phospho-L-aspartate (R00480, EC 2.7.2.4). Catalysed by aspartate kinase: Pnec_0976.
Step 2: 4-Phospho-L-aspartate => L-Aspartate 4-semialdehyde. L-Aspartate 4-semialdehyde + Orthophosphate + NADP+ <=> 4-Phospho-L-aspartate + NADPH + H+ (R02291, EC 1.2.1.11). Catalysed by aspartate-semialdehyde dehydrogenase: Pnec_1053.
Step 3: L-Aspartate 4-semialdehyde => (2S,4S)-4-Hydroxy-2,3,4,5-tetrahydrodipicolinate. L-Aspartate 4-semialdehyde + Pyruvate <=> (2S,4S)-4-Hydroxy-2,3,4,5-tetrahydrodipicolinate + H2O (R10147, EC 4.3.3.7). Catalysed by 4-hydroxy-tetrahydrodipicolinate synthase: Pnec_0991.
Step 4: (2S,4S)-4-Hydroxy-2,3,4,5-tetrahydrodipicolinate => 2,3,4,5-Tetrahydrodipicolinate. 2,3,4,5-Tetrahydrodipicolinate + NAD+ + H2O <=> (2S,4S)-4-Hydroxy-2,3,4,5-tetrahydrodipicolinate + NADH + H+ (R04198, EC 1.17.1.8). Catalysed by 4-hydroxy-tetrahydrodipicolinate reductase: Pnec_0253. Alternatively: 2,3,4,5-Tetrahydrodipicolinate + NADP+ + H2O <=> (2S,4S)-4-Hydroxy-2,3,4,5-tetrahydrodipicolinate + NADPH + H+ (R04199, EC 1.17.1.8). Catalysed by 4-hydroxy-tetrahydrodipicolinate reductase: Pnec_0253.
Step 5: 2,3,4,5-Tetrahydrodipicolinate => N-Succinyl-2-L-amino-6-oxoheptanedioate. Succinyl-CoA + 2,3,4,5-Tetrahydrodipicolinate + H2O <=> CoA + N-Succinyl-2-L-amino-6-oxoheptanedioate (R04365, EC 2.3.1.117). Catalysed by 2,3,4,5-tetrahydropyridine-2,6-dicarboxylate N-succinyltransferase: Pnec_0500.
Step 6: N-Succinyl-2-L-amino-6-oxoheptanedioate <=> N-Succinyl-LL-2,6-diaminoheptanedioate. N-Succinyl-LL-2,6-diaminoheptanedioate + 2-Oxoglutarate <=> N-Succinyl-2-L-amino-6-oxoheptanedioate + L-Glutamate (R04475, EC 2.6.1.17). Catalysed by acetylornithine/N-succinyldiaminopimelate aminotransferase: Pnec_1443.
Step 7: N-Succinyl-LL-2,6-diaminoheptanedioate => LL-2,6-Diaminoheptanedioate. N-Succinyl-LL-2,6-diaminoheptanedioate + H2O <=> Succinate + LL-2,6-Diaminoheptanedioate (R02734, EC 3.5.1.18). Catalysed by succinyl-diaminopimelate desuccinylase: Pnec_0499.
Step 8: LL-2,6-Diaminoheptanedioate <=> meso-2,6-Diaminoheptanedioate (R02735, EC 5.1.1.7). Catalysed by diaminopimelate epimerase: Pnec_1723.
Step 9: meso-2,6-Diaminoheptanedioate => L-Lysine. meso-2,6-Diaminoheptanedioate <=> L-Lysine + CO2 (R00451, EC 4.1.1.20). Catalysed by diaminopimelate decarboxylase: Pnec_0083.

## Further reactions
meso-2,6-Diaminoheptanedioate => UDP-N-acetylmuramoyl-L-alanyl-gamma-D-glutamyl-meso-2,6-diaminopimelate. ATP + UDP-N-acetylmuramoyl-L-alanyl-D-glutamate + meso-2,6-Diaminoheptanedioate <=> ADP + Orthophosphate + UDP-N-acetylmuramoyl-L-alanyl-gamma-D-glutamyl-meso-2,6-diaminopimelate (R02788, EC 6.3.2.13). Catalysed by UDP-N-acetylmuramoyl-L-alanyl-D-glutamate--2,6-diaminopimelate ligase: Pnec_0176.
UDP-N-acetylmuramoyl-L-alanyl-gamma-D-glutamyl-meso-2,6-diaminopimelate => UDP-N-acetylmuramoyl-L-alanyl-D-glutamyl-6-carboxy-L-lysyl-D-alanyl-D-alanine. ATP + UDP-N-acetylmuramoyl-L-alanyl-gamma-D-glutamyl-meso-2,6-diaminopimelate + D-Alanyl-D-alanine <=> ADP + Orthophosphate + UDP-N-acetylmuramoyl-L-alanyl-D-glutamyl-6-carboxy-L-lysyl-D-alanyl-D-alanine (R04617, EC 6.3.2.10). Catalysed by UDP-N-acetylmuramoyl-tripeptide--D-alanyl-D-alanine ligase: Pnec_0177.
L-Homoserine <=> L-Aspartate 4-semialdehyde. L-Homoserine + NAD+ <=> L-Aspartate 4-semialdehyde + NADH + H+ (R01773, EC 1.1.1.3). Catalysed by homoserine dehydrogenase: Pnec_0445.
L-Homoserine <=> L-Aspartate 4-semialdehyde. L-Homoserine + NADP+ <=> L-Aspartate 4-semialdehyde + NADPH + H+ (R01775, EC 1.1.1.3). Catalysed by homoserine dehydrogenase: Pnec_0445.

## Modules complete in this genome
Lysine biosynthesis, succinyl-DAP pathway, aspartate => lysine (M00016)
